One subsystem of EMBL GEMs Bacillus weihaiensis Alg07, a genome-scale metabolic model of Bacillus weihaiensis Alg07: 13 reactions and 8 genes.
The model file names no subsystems; reactions are grouped by the subsystem or pathway that their identifiers have in BiGG, VMH, KEGG or MetaCyc, so a group may be only a fragment of its pathway.

reaction | equation | compartment | EC | gene rule | PMID
3  nucleotidase  3  AMP | H2O + 3'-AMP => Adenosine + Phosphate | cytosol | 3.1.3.6 | WP_072581225.1 | -
3  nucleotidase  3  UMP | H2O + 3'-UMP => Phosphate + Uridine | cytosol | 3.1.3.6 | WP_072581225.1 | -
3  nucleotidase  3  cMP | H2O + 3'-cmp => Cytidine + Phosphate | cytosol | 3.1.3.6 | WP_072581225.1 | -
3  nucleotidase  guanosine 3  phosphate | H2O + 3'-GMP => Guanosine + Phosphate | cytosol | 3.1.3.6 | WP_072581225.1 | -
Deoxycytidine kinase | ATP + Deoxycytidine => ADP + DCMP + H+ | cytosol | 2.7.1.145, 2.7.1.213, 2.7.1.74 | WP_072581552.1 | -
Deoxyinosine kinase | ATP + Deoxyinosine => ADP + DIMP | cytosol | - | WP_072581551.1 | -
NAD kinase  GTP | GTP + NAD+ => GDP + H+ + NADP+ | cytosol | 2.7.1.23 | WP_072580700.1 | -
NAD kinase  dATP | DATP + NAD+ => DADP + H+ + NADP+ | cytosol | 2.7.1.23 | WP_072580700.1 | -
NAD kinase  dGTP | DGTP + NAD+ => DGDP + H+ + NADP+ | cytosol | 2.7.1.23 | WP_072580700.1 | -
NAD kinase  dCTP | DCTP + NAD+ => DCDP + H+ + NADP+ | cytosol | 2.7.1.23 | WP_072580700.1 | -
NAD kinase  dTTP | DTTP + NAD+ => DTDP + H+ + NADP+ | cytosol | 2.7.1.23 | WP_072580700.1 | -
Phosphoribosylformylglycinamidine synthase | ATP + N2-Formyl-N1-(5-phospho-D-ribosyl)glycinamide + L-Glutamine + H2O => ADP + 2-(Formamido)-N1-(5-phospho-D-ribosyl)acetamidine + L-Glutamate + 2 H+ + Phosphate | cytosol | 6.3.5.3 | WP_072581293.1 and WP_072581294.1 and WP_072581295.1 | -
Phosphoribosylaminoimidazole synthetase | ATP + 2-(Formamido)-N1-(5-phospho-D-ribosyl)acetamidine => ADP + 5-amino-1-(5-phospho-D-ribosyl)imidazole + H+ + Phosphate | cytosol | 6.3.3.1 | WP_072581291.1 | -

Genes: WP_072581225.1, WP_072581552.1, WP_072581551.1, WP_072580700.1, WP_072581291.1, WP_072581293.1, WP_072581294.1, WP_072581295.1

Subsystem: Nucleotides and nucleic acids